ATP-dependent chromatin remodeling - Phyllopteryx taeniolatus (common seadragon)
KEGG pathway ptao03082
Organism: Phyllopteryx taeniolatus (common seadragon) (Eukaryotes > Animals > Fishes > other Teleostei)
Genes are placed on KEGG's reference pathway by orthology. The organism may not use every step.
Class: Genetic Information Processing > Chromosome

[Genes]
- pole3 (133474481): DNA polymerase epsilon subunit 3 [K02326; EC 2.7.7.7]
- ruvbl1 (133483851): ruvB-like 1 [K04499; EC 5.6.2.4]
- uchl5 (133480875): ubiquitin carboxyl-terminal hydrolase isozyme L5 isoform X1 [K05610; EC 3.4.19.12]
- actb2 (133465554): actin, cytoplasmic 2 [K05692]
- 133475799: actin, cytoplasmic 1-like isoform X1 [K05692]
- actb1 (133476643): actin, cytoplasmic 1 [K05692]
- 133471264: probable histone deacetylase 1-B isoform X1 [K06067; EC 3.5.1.98]
- 133487497: histone deacetylase 1 isoform X1 [K06067; EC 3.5.1.98]
- trrap (133469301): transformation/transcription domain-associated protein isoform X1 [K08874]
- yy1b (133467939): transcription factor YY [K09201]
- yy1a (133487759): transcription factor YY [K09201]
- rbbp4 (133487513): histone-binding protein RBBP4 [K10752]
- 133465244: histone H2AX-like isoform X1 [K11251]
- 133465246: histone H2A, embryonic-like [K11251]
- 133467130: core histone macro-H2A.1 isoform X1 [K11251]
- 133467611: histone H2AX [K11251]
- 133472819: histone H2A.Z [K11251]
- 133475835: histone H2A.V [K11251]
- 133482199: late histone H2A.2.2-like [K11251]
- 133486059: core histone macro-H2A.2 isoform X1 [K11251]
- 133489873: histone H2A-like [K11251]
- 133489874: histone H2A [K11251]
- 133490111: histone H2A-like [K11251]
- 133490114: histone H2A-like [K11251]
- 133490202: histone H2A [K11251]
- 133490203: histone H2A-like [K11251]
- 133490210: histone H2A [K11251]
- 133466977: histone acetyltransferase KAT5-like isoform X1 [K11304; EC 2.3.1.48]
- ing3 (133472189): inhibitor of growth protein 3 [K11319]
- ep400 (133475644): E1A-binding protein p400 [K11320; EC 5.6.2.-]
- 133467301: bromodomain-containing protein 8 [K11321]
- brd8b (133484700): bromodomain-containing protein 8 [K11321]
- 133470184: enhancer of polycomb-like protein [K11322]
- epc1b (133488462): enhancer of polycomb-like protein [K11322]
- dmap1 (133481097): DNA methyltransferase 1-associated protein 1 [K11324]
- ruvbl2 (133467593): ruvB-like 2 isoform X1 [K11338; EC 5.6.2.3]
- morf4l1 (133478474): mortality factor 4-like protein 1 [K11339]
- actl6a (133480653): actin-like protein 6A [K11340]
- yeats4 (133471954): YEATS domain-containing protein 4 [K11341]
- mrgbp (133474567): MRG-binding protein [K11343]
- meaf6 (133470786): chromatin modification-related protein EAF6 [K11344]
- mbd2 (133490071): methyl-CpG-binding domain protein 2 [K11590]
- mbd3b (133480830): methyl-CpG-binding domain protein 3 [K11591]
- 133489235: methyl-CpG-binding domain protein 3 [K11591]
- chd3 (133472332): chromodomain-helicase-DNA-binding protein 3 [K11642; EC 5.6.2.-]
- chd4a (133471517): chromodomain-helicase-DNA-binding protein 4 [K11643; EC 5.6.2.-]
- chd4b (133479520): chromodomain-helicase-DNA-binding protein 4 [K11643; EC 5.6.2.-]
- smarca4a (133466467): SWI/SNF related, matrix associated, actin dependent regulator of chromatin, subfamily a, member 4a isoform X1 [K11647; EC 5.6.2.-]
- smarca2 (133474918): probable global transcription activator SNF2L2 isoform X1 [K11647; EC 5.6.2.-]
- 133477111: transcription activator BRG1 isoform X1 [K11647; EC 5.6.2.-]
- 133465181: SWI/SNF-related matrix-associated actin-dependent regulator of chromatin subfamily B member 1-like [K11648]
- smarcb1a (133475786): SWI/SNF-related matrix-associated actin-dependent regulator of chromatin subfamily B member 1-A [K11648]
- smarcc1b (133470689): SWI/SNF complex subunit SMARCC1b [K11649]
- smarcc1a (133479624): SWI/SNF complex subunit SMARCC1 isoform X1 [K11649]
- smarcc2 (133483712): SWI/SNF complex subunit SMARCC2 isoform X1 [K11649]
- smarcd2 (133469678): SWI/SNF-related matrix-associated actin-dependent regulator of chromatin subfamily D member 2 [K11650]
- smarcd3b (133469941): SWI/SNF-related matrix-associated actin-dependent regulator of chromatin subfamily D member 3b isoform X1 [K11650]
- smarcd1 (133483767): SWI/SNF-related matrix-associated actin-dependent regulator of chromatin subfamily D member 1 isoform X1 [K11650]
- smarce1 (133477440): SWI/SNF-related matrix-associated actin-dependent regulator of chromatin subfamily E member 1 isoform X1 [K11651]
- arid1ab (133471229): AT-rich interactive domain-containing protein 1A isoform X1 [K11653]
- arid1aa (133480171): AT-rich interactive domain-containing protein 1A isoform X1 [K11653]
- arid1b (133487505): AT-rich interactive domain-containing protein 1B isoform X1 [K11653]
- smarca5 (133476901): SWI/SNF-related matrix-associated actin-dependent regulator of chromatin subfamily A member 5 [K11654; EC 5.6.2.-]
- baz1a (133479838): bromodomain adjacent to zinc finger domain protein 1A [K11655]
- chrac1 (133470667): chromatin accessibility complex protein 1 [K11656]
- 133467225: remodeling and spacing factor 1 [K11657]
- rsf1a (133482029): remodeling and spacing factor 1 [K11657]
- baz1b (133482255): bromodomain adjacent to zinc finger domain protein 1B [K11658]
- mta3 (133469201): metastasis-associated protein MTA [K11660]
- mta2 (133472400): metastasis-associated protein MTA [K11660]
- mta1 (133487998): metastasis-associated protein MTA [K11660]
- srcap (133469294): helicase SRCAP/SWR1 [K11661; EC 5.6.2.-]
- actr6 (133478724): LOW QUALITY PROTEIN: actin-related protein 6 [K11662]
- znhit1 (133465742): zinc finger HIT domain-containing protein 1 [K11663]
- vps72a (133471215): vacuolar protein sorting-associated protein 72 [K11664]
- ino80 (133468000): chromatin-remodeling ATPase INO80 [K11665; EC 5.6.2.-]
- ino80b (133472587): INO80 complex subunit B [K11666]
- ino80c (133479486): INO80 complex subunit C [K11667]
- ino80da (133486329): INO80 complex subunit D [K11668]
- ino80e (133479607): INO80 complex subunit E [K11669]
- tfpt (133479823): TCF3 fusion partner [K11670]
- nfrkb (133467300): nuclear factor related to kappa-B-binding protein [K11671]
- actr5 (133474647): actin-related protein 5 [K11672]
- actr8 (133474441): actin-related protein 8 [K11673]
- mcrs1 (133483840): microspherule protein 1 [K11674]
- brd7 (133474156): bromodomain-containing protein 7 [K11723]
- 133477526: nucleosome-remodeling factor subunit BPTF [K11728]
- pbrm1 (133483524): protein polybromo-1 isoform X1 [K11757]
- pbrm1l (133484226): polybromo 1, like isoform X1 [K11757]
- arid2 (133472127): AT-rich interactive domain-containing protein 2 [K11765]
- 133467741: zinc finger protein ubi-d4 [K13196]
- dpf2l (133484428): zinc finger protein ubi-d4 [K13196]
- baz2a (133487916): bromodomain adjacent to zinc finger domain protein 2A isoform X1 [K15224]
- brd9 (133479816): bromodomain-containing protein 9 [K22184]
- phf10 (133474328): BRG1-associated factor 45A [K22197]
- dpf3 (133468604): zinc finger protein neuro-d4/cer-d4 [K22198]
- dpf1 (133481899): zinc finger protein neuro-d4/cer-d4 [K22198]
- 133487634: zinc finger protein neuro-d4/cer-d4 [K22198]
- gatad2b (133470847): transcriptional repressor p66 [K23194]
- gatad2ab (133480699): transcriptional repressor p66 [K23194]
- 133489246: transcriptional repressor p66 [K23194]
- phf6 (133484926): PHD finger protein 6 [K23310]
- bacc1 (133467240): chromatin complexes subunit BAP18 [K23406]
- zgc:92664 (133472678): chromatin complexes subunit BAP18 [K23406]
- bcl7a (133465191): B-cell CLL/lymphoma 7 protein [K25605]
- bcl7bb (133482751): B-cell CLL/lymphoma 7 protein [K25605]
- bicra (133482138): BRD4-interacting chromatin-remodeling complex-associated protein [K25612]
- 133478705: cat eye syndrome critical region protein 2 [K25830]
- baz2ba (133467960): bromodomain adjacent to zinc finger domain protein 2B [K26167]
- 133489816: cyclin-dependent kinase 2-associated protein 1 [K26454]
